Chlorophyll biosynthesis in Handroanthus impetiginosus

Class: Porphyrin-containing compound metabolism. Proteins placed by automatic annotation (unreviewed entries).

Member: magnesium chelatase (EC 6.6.1.1). Genes: CDL12_22765 (A0A2G9GI58), CDL12_11740 (A0A2G9HDM2), CDL12_03968 (A0A2G9I0K6), CDL12_01663 (A0A2G9I739)
  protoporphyrin IX + Mg(2+) + ATP + H2O = Mg-protoporphyrin IX + ADP + phosphate + 3 H(+) [RHEA:13961]
Member: glutamate-1-semialdehyde 2,1-aminomutase (EC 5.4.3.8). Genes: CDL12_01032 (A0A2G9I8Y7)
  (S)-4-amino-5-oxopentanoate = 5-aminolevulinate [RHEA:14265]
Member: magnesium-protoporphyrin IX monomethyl ester (oxidative) cyclase (EC 1.14.13.81). Genes: CDL12_08457 (A0A2G9HMY1)
  Mg-protoporphyrin IX 13-monomethyl ester + 3 NADPH + 3 O2 + 2 H(+) = 3,8-divinyl protochlorophyllide a + 3 NADP(+) + 5 H2O [RHEA:33235]
Member: 3,8-divinyl protochlorophyllide a 8-vinyl-reductase (NADPH) (EC 1.3.1.75). Genes: CDL12_11306 (A0A2G9HER8)
  protochlorophyllide a + NADP(+) = 3,8-divinyl protochlorophyllide a + NADPH + H(+) [RHEA:48884]
Other members. Genes: CDL12_22764 (A0A2G9GHE3), CDL12_14488 (A0A2G9H5V9)
